# Ubiquitin mediated proteolysis - Plasmodium adleri
KEGG pathway plag04120
Organism: Plasmodium adleri (Eukaryotes > Protists > Alveolates > Apicomplexans)
Derived from the reference map by orthology, which does not show that the pathway is active here.
Class: Genetic Information Processing > Folding, sorting and degradation

Genes:
- PADL01_1364800 (39743895): ubiquitin-large subunit ribosomal protein L40e [K02927]
- PADL01_1402100 (39743963): ubiquitin-small subunit ribosomal protein S27Ae [K02977]
- PADL01_1365900 (39743906): S-phase kinase-associated protein 1 [K03094]
- PADL01_1226400 (39742973): ubiquitin-activating enzyme E1 [K03178; EC 6.2.1.45]
- PADL01_0810100 (39741323): cullin 1 [K03347]
- PADL01_1218100 (39742889): anaphase-promoting complex subunit 10 [K03357]
- PADL01_0622600 (39740860): anaphase-promoting complex subunit 11 [K03358]
- PADL01_1024900 (39742127): cell division cycle 20-like protein 1, cofactor of APC complex [K03364]
- PADL01_0318000 (39740038): E3 ubiquitin-protein ligase RBX1 [K03868; EC 2.3.2.32]
- PADL01_1355300 (39743799): ubiquitin-conjugating enzyme (huntingtin interacting protein 2) [K04649; EC 2.3.2.23]
- PADL01_1204400 (39742752): ubiquitin-conjugating enzyme E2 D [K06689; EC 2.3.2.23]
- PADL01_1212200 (39742830): ubiquitin B/C [K08770]
- PADL01_0706400 (39740991): STIP1 homology and U-box containing protein 1 [K09561; EC 2.3.2.27]
- PADL01_0811800 (39741340): ubiquitin-conjugating enzyme E2 A [K10573; EC 2.3.2.23]
- PADL01_0318200 (39740040): ubiquitin-conjugating enzyme E2 B [K10574; EC 2.3.2.23]
- PADL01_0920000 (39741730): ubiquitin-conjugating enzyme E2 G1 [K10575; EC 2.3.2.23]
- PADL01_1032300 (39742201): ubiquitin-conjugating enzyme E2 H [K10576; EC 2.3.2.23]
- PADL01_0914200 (39741672): ubiquitin-conjugating enzyme E2 I [K10577]
- PADL01_1245500 (39743164): ubiquitin-conjugating enzyme E2 M [K10579; EC 2.3.2.34]
- PADL01_0526100 (39740576): ubiquitin-conjugating enzyme E2 N [K10580; EC 2.3.2.23]
- PADL01_0929600 (39741826): peptidyl-prolyl cis-trans isomerase-like 2 [K10598; EC 5.2.1.8]
- PADL01_0307400 (39739933): pre-mRNA-processing factor 19 [K10599; EC 2.3.2.27]
- PADL01_1422300 (39744163): E3 ubiquitin-protein ligase synoviolin [K10601; EC 2.3.2.27]
- PADL01_1142700 (39742672): ubiquitin-like 1-activating enzyme E1 A [K10684; EC 6.2.1.45]
- PADL01_1237600 (39743084): ubiquitin-like 1-activating enzyme E1 B [K10685; EC 6.2.1.45]
- PADL01_0816200 (39741383): NEDD8-activating enzyme E1 [K10686; EC 6.2.1.64]
- PADL01_0020800 (39739348): ubiquitin-conjugating enzyme E2 W [K10688; EC 2.3.2.23, 2.3.2.25]
- PADL01_1412600 (39744067): ubiquitin-conjugating enzyme E2 W [K10688; EC 2.3.2.23, 2.3.2.25]
